UMP biosynthesis via salvage pathway in Acinetobacter beijerinckii CIP 110307

Class: Pyrimidine metabolism. Proteins placed by automatic annotation (unreviewed entries).

Sub-pathway: UMP from uracil
Step 1 of 1: uracil phosphoribosyltransferase (EC 2.4.2.9). Genes: upp (F933_00260, N9FVR5)
  UMP + diphosphate = 5-phospho-alpha-D-ribose 1-diphosphate + uracil [RHEA:13017]
